A KEGG organism pathway
Organism: Moraxella nasovis (Prokaryotes > Bacteria > other Gammaproteobacteria > Moraxella)
Projected from a reference pathway through KEGG orthologs, so not all of it need apply to this organism.

[Reactions]
- Links L-Aspartate 4-semialdehyde and L-2,4-Diaminobutanoate. L-Glutamate + L-Aspartate 4-semialdehyde <=> 2-Oxoglutarate + L-2,4-Diaminobutanoate (R06977, EC 2.6.1.76). Catalysed by diaminobutyrate-2-oxoglutarate transaminase: LU293_02585.
- Links L-2,4-Diaminobutanoate and 1,3-Diaminopropane. L-2,4-Diaminobutanoate <=> 1,3-Diaminopropane + CO2 (R07650, EC 4.1.1.86). Catalysed by L-2,4-diaminobutyrate decarboxylase: LU293_02580.

Name of this pathway: Biosynthesis of various siderophores - Moraxella nasovis
KEGG pathway mns00975
Class: Metabolism > Biosynthesis of other secondary metabolites
